D-gluconate degradation in Postia placenta MAD-698-R-SB12

Class: Carbohydrate acid metabolism. Proteins placed by automatic annotation (unreviewed entries).

Member: gluconokinase (EC 2.7.1.12). Genes: POSPLADRAFT_1132069 (A0A1X6NBH1)
  D-gluconate + ATP = 6-phospho-D-gluconate + ADP + H(+) [RHEA:19433]
